Organism: Octopus sinensis. Proteins placed by automatic annotation (unreviewed entries).

Sub-pathway: L-cysteine from L-homocysteine and L-serine
Step 1 of 2: cystathionine beta-synthase (EC 4.2.1.22). Genes: LOC115212101 (A0A6P7SFR3)
  L-homocysteine + L-serine = L,L-cystathionine + H2O [RHEA:10112]

Not placed at a step:
Other members. Genes: LOC115223921 (A0A6P7TGG8)

Pathway: L-cysteine biosynthesis (amino-acid biosynthesis) in Octopus sinensis.
